UMP biosynthesis via salvage pathway in Histidinibacterium aquaticum

Class: Pyrimidine metabolism. Proteins placed by automatic annotation (unreviewed entries).

Sub-pathway: UMP from uracil
Step 1 of 1: uracil phosphoribosyltransferase (EC 2.4.2.9). Genes: upp (F3S47_12550, A0A5J5GJ94)
  UMP + diphosphate = 5-phospho-alpha-D-ribose 1-diphosphate + uracil [RHEA:13017]
